Oxidative phosphorylation in Aeromonas dhakensis

Class: Energy metabolism. Proteins placed by automatic annotation (unreviewed entries).

Member: cytochrome-c oxidase (EC 7.1.1.9). Genes: HMPREF1171_01231 (K1KAM7)
  4 Fe(II)-[cytochrome c] + O2 + 8 H(+)(in) = 4 Fe(III)-[cytochrome c] + 2 H2O + 4 H(+)(out) [RHEA:11436]
Other members. Genes: HMPREF1171_01228 (K1JER4)
